Organism: Spinacia oleracea
Source: PlantRegMap
Method: promoter scan with the factor's binding motif, no further support

Genes with the motif in their promoter (1364):
Sp_117811z4482, Sp_194550_djpe, Sp_062920_rrys, Sp_047980_kqhh, Sp_008600_oszt, Sp_209171z15845, Sp_005020_gmns, Sp_116941z4453, Sp_077480_zawu, Sp_104220_mynj, Sp_041120_iasz, Sp_208001z12486, Sp_085190_ijoh, Sp_084460_wtqa, Sp_005830_iiwq, Sp_116970_yozs, Sp_070180_ifkz, Sp_071080_rkqw, Sp_018350_jswu, Sp_048410_hsjf, Sp_188140_hpwp, Sp_143210_qprc, Sp_040490_ppem, Sp_043440_qkha, Sp_015030_pdzm,
Sp_182600_anuz, Sp_187140_ddaa, Sp_152580_qpzj, Sp_131010_itsx, Sp_197311z10446, Sp_035110_wgdk, Sp_062250_jjqg, Sp_169901z7465, Sp_172390_jpsd, Sp_171651z7649, Sp_007650_fegq, Sp_208521z14229, Sp_096290_mdhp, Sp_210271z16890, Sp_084751z3002, Sp_099940_noiq, Sp_155080_ehgj, Sp_104230_qrwt, Sp_210001z16744, Sp_162920_peuy, Sp_134330_nawt, Sp_006260_yhhs, Sp_065930_jfac, Sp_074471z2593, Sp_105850_nwow,
Sp_048860_opph, Sp_209621z16392, Sp_139940_uhrf, Sp_002090_ikgh, Sp_164801z7123, Sp_113931z4323, Sp_039110_qhjf, Sp_110930_hzuo, Sp_204421z11743, Sp_032381z1177, Sp_063750_hjsh, Sp_122700_knyk, Sp_019370_kgax, Sp_173220_qxoi, Sp_038180_tfno, Sp_208061z12724, Sp_038530_mdjr, Sp_109150_fqkm, Sp_208871z15329, Sp_149340_kseo, Sp_128290_dooy, Sp_013850_uwen, Sp_151210_auyh, Sp_209391z16219, Sp_077340_xxuf,
Sp_069000_hfdu, Sp_131940_uoum, Sp_167400_fuzd, Sp_209211z15897, Sp_075361z2650, Sp_112830_eacw, Sp_175930_pksz, Sp_005590_qdkx, Sp_017060_xotm, Sp_030920_ttan, Sp_017550_jpcc, Sp_190290_mnex, Sp_011020_ppjr, Sp_180170_rpek, Sp_148990_xatp, Sp_076440_yrsu, Sp_096721z3457, Sp_026720_pikf, Sp_149380_imeq, Sp_176811z8058, Sp_038090_gkqa, Sp_179721z8242, Sp_111020_feua, Sp_208331z13666, Sp_184990_xjiu,
Sp_066410_tkyk, Sp_011750_iqot, Sp_060811z2177, Sp_212530_oxqa, Sp_043770_yuzo, Sp_011420_xkst, Sp_188040_mrum, Sp_016980_iseq, Sp_047760_jdxq, Sp_109551z4075, Sp_166550_yjgg, Sp_010291z536, Sp_197040_fsqx, Sp_036610_wmrn, Sp_078480_sqed, Sp_064870_jdye, Sp_111521z4203, Sp_146231z5680, Sp_011680_zaxn, Sp_049330_pqch, Sp_105000_qgso, Sp_205740_iqsu, Sp_094650_ntor, Sp_196970_rjcr, Sp_208781z14970,
Sp_029870_hyoa, Sp_073510_fscj, Sp_090311z3181, Sp_131610_uzop, Sp_018400_nujy, Sp_116750_gggf, Sp_190990_gurs, Sp_099780_whgj, Sp_125400_wdim, Sp_179770_pfgp, Sp_176980_usdi, Sp_209611z16373, Sp_145900_natm, Sp_173650_jght, Sp_103720_zhrz, Sp_049820_moiy, Sp_209021z15588, Sp_112340_phoc, Sp_121340_kzsu, Sp_079850_uzpp, Sp_012300_itsq, Sp_140320_gczx, Sp_085320_zfxr, Sp_189691z9428, Sp_165790_stmf,
Sp_070030_zgkm, Sp_089700_dihi, Sp_125030_woch, Sp_166391z7263, Sp_069691z2425, Sp_208131z12922, Sp_144980_nrhj, Sp_151090_gwcg, Sp_103751z3760, Sp_208601z14594, Sp_098810_zpcs, Sp_208801z15149, Sp_169350_osxp, Sp_185030_irxh, Sp_177280_kxfy, Sp_116881z4450, Sp_053311z1930, Sp_146760_gwmz, Sp_025260_heuk, Sp_003090_inci, Sp_204460_atts, Sp_137970_xdnh, Sp_058090_twck, Sp_187390_zpso, Sp_182971z8564,
Sp_031840_nuwq, Sp_188671z9288, Sp_002970_wsoo, Sp_032750_frty, Sp_083920_qekq, Sp_208391z13833, Sp_066970_zmxi, Sp_071840_nwda, Sp_093060_xugf, Sp_039191z1479, Sp_005800_dxse, Sp_214391z18358, Sp_054740_yiys, Sp_042380_qjis, Sp_170491z7489, Sp_153140_hyix, Sp_184980_tijr, Sp_008300_wwdn, Sp_107050_dtss, Sp_127350_fkgd, Sp_114210_uzrt, Sp_157341z6345, Sp_128000_grou, Sp_005701z393, Sp_124810_yoik,
Sp_038330_wpsz, Sp_181680_yzuo, Sp_161850_mpxj, Sp_122410_foiy, Sp_086401z3066, Sp_069150_qkwa, Sp_132230_dtme, Sp_205600_rrem, Sp_144150_azgi, Sp_197810_urfr, Sp_041840_eohx, Sp_118320_jewu, Sp_015130_fjyr, Sp_095281z3408, Sp_082160_syma, Sp_115770_ofhy, Sp_209801z16567, Sp_133120_ofqe, Sp_005550_fjmj, Sp_213200_itnn, Sp_211951z17771, Sp_110431z4115, Sp_011391z590, Sp_141630_cddk, Sp_020140_rwax,
Sp_209921z16669, Sp_153310_rcun, Sp_071650_wwyd, Sp_188800_ehpa, Sp_011330_gdsx, Sp_186690_kncc, Sp_064761z2297, Sp_057720_zpmq, Sp_117280_txgg, Sp_083970_hthw, Sp_118060_xicc, Sp_119101z4524, Sp_193900_snqp, Sp_129001z4905, Sp_139360_rmwp, Sp_171501z7594, Sp_034771z1341, Sp_075260_sqaj, Sp_111220_jgji, Sp_064400_qskj, Sp_071581z2495, Sp_114961z4380, Sp_112120_yjqw, Sp_188691z9291, Sp_033530_kqhf,
Sp_148700_krxx, Sp_152240_traf, Sp_066610_imyu, Sp_101691z3683, Sp_042301z1610, Sp_204220_impe, Sp_158420_honm, Sp_178200_ceim, Sp_058720_rnuh, Sp_110050_shik, Sp_152570_trzn, Sp_018630_otda, Sp_036871z1415, Sp_014490_aifc, Sp_195971z10337, Sp_203930_uzuf, Sp_158120_mqna, Sp_210431z17053, Sp_026350_tdhu, Sp_138821z5309, Sp_107400_dmew, Sp_051460_woiq, Sp_039730_sajz, Sp_011720_unge, Sp_017621z778,
Sp_002730_tzwu, Sp_140390_pdpf, Sp_047621z1759, Sp_119550_yshg, Sp_141490_fukt, Sp_012950_qkpc, Sp_133490_fyry, Sp_155180_epju, Sp_029270_fytx, Sp_211251z17419, Sp_039800_skxs, Sp_007000_fgpj, Sp_068781z2407, Sp_209581z16337, Sp_012760_mrcu, Sp_160560_xjzm, Sp_199140_gfod, Sp_025820_mrts, Sp_048660_qyxd, Sp_197531z10535, Sp_104720_qane, Sp_044220_fnot, Sp_060950_eqfe, Sp_107420_hdnm, Sp_082140_eawg,
Sp_048640_kmud, Sp_044280_jshe, Sp_209860_gsnt, Sp_006460_eyhq, Sp_209130_udsn, Sp_100940_dooj, Sp_143141z5517, Sp_184981z8943, Sp_002550_kzsc, Sp_111930_sntp, Sp_066590_xzyy, Sp_191180_kcda, Sp_009020_herf, Sp_188250_eihp, Sp_171501z7593, Sp_088180_dpuw, Sp_050550_tfww, Sp_193960_fsru, Sp_017950_chur, Sp_081570_gncp, Sp_177400_zkhq, Sp_150650_aqox, Sp_028310_egsd, Sp_092570_ctak, Sp_074761z2603,
Sp_066560_hgjn, Sp_075160_fxkd, Sp_061240_jnum, Sp_069690_gacu, Sp_080351z2794, Sp_179201z8182, Sp_207300_dmax, Sp_179980_rywp, Sp_037380_nifd, Sp_008830_hduh, Sp_129380_nkfi, Sp_151120_cdmd, Sp_162950_fgku, Sp_175730_gpif, Sp_141711z5457, Sp_001220_kord, Sp_022900_gihj, Sp_064500_xdyq, Sp_132131z5039, Sp_135190_ngtg, Sp_195171z10178, Sp_163720_zrsu, Sp_209101z15762, Sp_120780_ppyi, Sp_002080_cacw,
Sp_088240_iixk, Sp_114320_ujzh, Sp_126450_pzhe, Sp_108320_caqz, Sp_040520_dyof, Sp_079950_sjfz, Sp_106650_pnaq, Sp_033070_iujf, Sp_072950_twri, Sp_137390_mtnq, Sp_166411z7265, Sp_208471z14085, Sp_031530_inhm, Sp_014620_dsee, Sp_160690_zgoh, Sp_134570_yigo, Sp_098020_oyqf, Sp_017240_ieoe, Sp_076770_zamc, Sp_116071z4414, Sp_123000_huqx, Sp_206241z12040, Sp_097130_kthw, Sp_020320_urfk, Sp_017750_eapk,
Sp_096060_ehwx, Sp_012080_qfkp, Sp_165830_niny, Sp_027720_ieyq, Sp_063961z2267, Sp_036980_ydmr, Sp_102120_faie, Sp_062850_icuo, Sp_208231z13348, Sp_153040_ccns, Sp_162770_hxeq, Sp_177390_xgtj, Sp_074190_qkik, Sp_032160_tzdp, Sp_140910_hyga, Sp_100720_riws, Sp_129660_zmuz, Sp_108290_jiie, Sp_079240_inzw, Sp_154870_qpae, Sp_183250_icax, Sp_025980_wspq, Sp_208911z15356, Sp_062080_phky, Sp_173110_eqfa,
Sp_029050_ihfa, Sp_137260_rnof, Sp_164671z6990, Sp_060130_auwx, Sp_017460_ropi, Sp_096910_mtsj, Sp_210211z16845, Sp_117611z4472, Sp_170330_mfuq, Sp_035990_yhdp, Sp_166010_irrt, Sp_198340_focw, Sp_107261z3934, Sp_094910_ojfj, Sp_176760_ztqa, Sp_009340_ywik, Sp_161611z6662, Sp_071990_apnk, Sp_006450_sahh, Sp_213770_pgri, Sp_028670_sawg, Sp_005570_raid, Sp_021120_isoc, Sp_017680_sear, Sp_054500_tuyg,
Sp_186170_offa, Sp_135010_cfsx, Sp_208781z14921, Sp_020630_mczc, Sp_159780_fsif, Sp_095470_ekzk, Sp_131701z5020, Sp_098320_pddo, Sp_137651z5262, Sp_208391z13851, Sp_204431z11752, Sp_179411z8205, Sp_102820_mdft, Sp_152880_pnxw, Sp_191980_ehnz, Sp_131080_gazd, Sp_019310_ckpj, Sp_056340_iarj, Sp_130570_rqgk, Sp_124710_adhs, Sp_210211z16861, Sp_011040_emjz, Sp_059210_iwat, Sp_143230_xujk, Sp_208131z12923,
Sp_208521z14230, Sp_167430_cerj, Sp_160730_czai, Sp_075870_pinw, Sp_031570_gywm, Sp_074340_fwha, Sp_211010_zhdh, Sp_208231z13421, Sp_005140_fsrk, Sp_020470_cigp, Sp_184141z8885, Sp_006350_shan, Sp_037740_yrsq, Sp_193430_xucf, Sp_041291z1534, Sp_090501z3191, Sp_204431z11753, Sp_030640_rcik, Sp_120760_qhdf, Sp_026500_dwis, Sp_177630_mjxa, Sp_150790_whuc, Sp_137600_kpds, Sp_062330_wair, Sp_134630_smat,
Sp_049020_pazi, Sp_125290_ugca, Sp_043390_odcu, Sp_149050_pugj, Sp_167230_yeff, Sp_154660_oono, Sp_178480_arcj, Sp_105340_adzj, Sp_208181z13017, Sp_073290_nftt, Sp_041301z1545, Sp_005331z211, Sp_180961z8406, Sp_083740_xirn, Sp_108800_ffzn, Sp_216670_tkgr, Sp_194750_ynjz, Sp_208231z13298, Sp_080450_iheh, Sp_083210_atpo, Sp_155000_eooz, Sp_109550_ftcg, Sp_064630_dqog, Sp_204200_cwza, Sp_094481z3381,
Sp_213310_fqyo, Sp_187670_kcgk, Sp_007760_xehm, Sp_092160_keyi, Sp_061460_ctqy, Sp_186331z9045, Sp_003450_fnko, Sp_031390_tzxm, Sp_092431z3297, Sp_014040_ccem, Sp_184780_npyz, Sp_140451z5407, Sp_075681z2663, Sp_087970_caff, Sp_125380_zjwc, Sp_208231z13349, Sp_068570_tzop, Sp_210401z17009, Sp_007351z442, Sp_127460_pmfa, Sp_097150_jzay, Sp_130520_ydyt, Sp_081630_zsfs, Sp_023411z920, Sp_016280_tzrc,
Sp_195501z10209, Sp_121610_qncq, Sp_188460_fukf, Sp_192390_wsen, Sp_005460_qjeu, Sp_086990_mjok, Sp_129510_nfsr, Sp_140821z5424, Sp_199381z10785, Sp_064310_ftkx, Sp_013730_tmpz, Sp_158520_wtws, Sp_141150_sgtn, Sp_050260_jitt, Sp_176910_gsns, Sp_169040_hhjy, Sp_096050_hfgc, Sp_190540_cqor, Sp_086910_jkyn, Sp_003590_tmqe, Sp_157490_ydqo, Sp_173380_qnzs, Sp_079630_uyua, Sp_210201z16820, Sp_209921z16673,
Sp_122511z4652, Sp_203311z11547, Sp_041570_dkcw, Sp_197990_xmfc, Sp_129960_haee, Sp_059450_sgpn, Sp_203300_wthm, Sp_103751z3759, Sp_052200_qoew, Sp_052350_fzpg, Sp_154070_gjid, Sp_138421z5286, Sp_178820_cidp, Sp_136950_hikj, Sp_073920_ncij, Sp_096840_iwtg, Sp_056121z2025, Sp_118800_spru, Sp_208691z14751, Sp_101740_azug, Sp_083000_yozi, Sp_199601z10919, Sp_065250_adcs, Sp_000750_gffw, Sp_005351z385,
Sp_122940_qtgs, Sp_045860_ocnu, Sp_014540_zkxz, Sp_107040_oonn, Sp_037270_cynw, Sp_016701z753, Sp_083090_hkne, Sp_208971z15527, Sp_012640_nrna, Sp_209041z15630, Sp_127710_djgm, Sp_007550_myja, Sp_208471z14086, Sp_210310_jmun, Sp_016420_gcyg, Sp_208031z12565, Sp_112330_ttca, Sp_127740_kzzd, Sp_202640_qsgu, Sp_208821z15204, Sp_059690_cdip, Sp_124170_jmsk, Sp_082750_gduw, Sp_166320_mrji, Sp_081560_fonp,
Sp_072841z2544, Sp_145440_nqwd, Sp_177871z8109, Sp_165760_owoi, Sp_079800_qifu, Sp_197730_stdt, Sp_049750_oher, Sp_000340_siic, Sp_174780_eszc, Sp_085220_waji, Sp_119770_faik, Sp_027230_xpxw, Sp_109110_fmgm, Sp_080620_dapy, Sp_141890_gmeg, Sp_057500_ramm, Sp_169150_ynrz, Sp_013830_dyop, Sp_027640_jkqg, Sp_038960_deor, Sp_186160_gucp, Sp_152221z6006, Sp_037930_ygct, Sp_057540_fzff, Sp_203830_ryax,
Sp_005210_qcfq, Sp_033031z1194, Sp_106640_tzhr, Sp_178110_raij, Sp_200430_zpyw, Sp_038650_mysj, Sp_130950_yqhm, Sp_176750_qerf, Sp_165330_qted, Sp_066230_fqua, Sp_159840_daft, Sp_051430_ckwn, Sp_000740_kpzu, Sp_074730_rfxn, Sp_011510_hoqq, Sp_208231z13299, Sp_020890_mkii, Sp_092970_diah, Sp_067140_fgiu, Sp_005880_snsf, Sp_075770_kyho, Sp_200380_thkq, Sp_057281z2065, Sp_123140_ronx, Sp_087150_qgei,
Sp_082900_fkta, Sp_209121z15798, Sp_061330_cpis, Sp_098820_fuod, Sp_127390_ukou, Sp_209551z16296, Sp_107901z3974, Sp_079190_rnwe, Sp_116541z4441, Sp_190370_eoqf, Sp_161760_tpqs, Sp_026560_eipu, Sp_051060_yoad, Sp_143040_zqnj, Sp_002390_ttfp, Sp_107740_uiuo, Sp_191320_iesw, Sp_100530_woqq, Sp_081520_uttc, Sp_057400_ajgk, Sp_045700_semn, Sp_142470_mdzt, Sp_033340_ikio, Sp_113170_cfim, Sp_208191z13150,
Sp_107170_efxo, Sp_209161z15839, Sp_208121z12909, Sp_197710_czjk, Sp_067030_krrh, Sp_170930_hjgq, Sp_209251z16006, Sp_208201z13190, Sp_110580_qepk, Sp_089621z3152, Sp_184450_wntq, Sp_210201z16822, Sp_048800_zmfj, Sp_215150_qqwg, Sp_097500_gzet, Sp_116541z4443, Sp_061470_dwxh, Sp_015750_cfdu, Sp_145880_iwsm, Sp_059170_rqsy, Sp_129060_eoej, Sp_173571z7791, Sp_018240_sgwn, Sp_036510_mrfq, Sp_201951z11156,
Sp_144060_soou, Sp_039130_yyic, Sp_095511z3417, Sp_068670_zoqj, Sp_178300_aqtq, Sp_014280_srdi, Sp_158710_qpzz, Sp_078520_nryj, Sp_123830_nexn, Sp_178130_eqge, Sp_010940_cwjz, Sp_102720_fjhz, Sp_156771z6298, Sp_015680_zzne, Sp_209261z16047, Sp_048041z1765, Sp_207280_wkyo, Sp_176690_aofx, Sp_086090_yaqk, Sp_166920_sydp, Sp_075370_setk, Sp_131690_kgop, Sp_067490_fgfn, Sp_087011z3087, Sp_094610_rrzk,
Sp_072170_qftt, Sp_209131z15818, Sp_048490_mojs, Sp_052210_eztp, Sp_092711z3311, Sp_190660_froc, Sp_178810_yucr, Sp_191630_ztzc, Sp_015760_dsdq, Sp_126680_txtz, Sp_210080_egkk, Sp_131710_kjjh, Sp_172730_nqsr, Sp_080010_qgtn, Sp_092140_tyje, Sp_121530_ehmt, Sp_088471z3128, Sp_084280_unrk, Sp_021320_xnht, Sp_102920_rmtz, Sp_013140_grax, Sp_002640_ghwy, Sp_037150_ihiq, Sp_205170_eodn, Sp_089470_eaxm,
Sp_126650_jjdj, Sp_207480_poxz, Sp_162300_juuw, Sp_030980_ctmf, Sp_112160_tgeh, Sp_064270_iety, Sp_162840_gkqt, Sp_138250_shyk, Sp_207270_mtso, Sp_194061z10053, Sp_105210_fird, Sp_062100_jgme, Sp_000450_nfcp, Sp_138961z5315, Sp_156110_zepi, Sp_004240_spgt, Sp_208951z15482, Sp_193600_ydow, Sp_047920_qnoj, Sp_149400_mzgo, Sp_033911z1240, Sp_161550_iucq, Sp_140450_hemy, Sp_164080_isud, Sp_132220_opfm,
Sp_124840_fjzy, Sp_109710_fhsh, Sp_122520_mnfk, Sp_072780_xatg, Sp_068231z2386, Sp_027610_jrtq, Sp_148340_ujzd, Sp_185220_ygpp, Sp_100760_jhjd, Sp_154701z6118, Sp_175460_uhsk, Sp_097200_umwu, Sp_105550_aytx, Sp_107261z3944, Sp_152620_haoi, Sp_167180_xygu, Sp_113200_cqda, Sp_112690_ierz, Sp_020180_sqec, Sp_004730_mmzy, Sp_208491z14184, Sp_110010_sguf, Sp_145920_fotd, Sp_139820_mofj, Sp_126240_mjta,
Sp_013401z661, Sp_208540_zdyf, Sp_127080_qjyg, Sp_159000_angt, Sp_200930_zpap, Sp_057270_jteo, Sp_204411z11723, Sp_058870_cadj, Sp_109400_ngan, Sp_050861z1849, Sp_050040_pzkc, Sp_164101z6849, Sp_129050_sdys, Sp_205550_yngr, Sp_182050_sppg, Sp_089060_ikyk, Sp_129790_sdim, Sp_197531z10534, Sp_199090_uzkd, Sp_181671z8449, Sp_209121z15797, Sp_179960_euor, Sp_156101z6267, Sp_208471z14075, Sp_049510_mmiq,
Sp_185351z8979, Sp_121810_rhnw, Sp_114751z4363, Sp_037110_jhxt, Sp_095450_gmci, Sp_057890_zmhw, Sp_037611z1437, Sp_028330_ucxi, Sp_079600_wkxz, Sp_043120_kjgz, Sp_035671z1376, Sp_175760_ehcg, Sp_095610_fqnu, Sp_012720_ecme, Sp_136540_cxet, Sp_149810_srhf, Sp_154750_xahi, Sp_138410_xiut, Sp_142060_eryj, Sp_115950_gzdw, Sp_212160_zywx, Sp_014960_fjjo, Sp_080981z2827, Sp_197931z10603, Sp_064490_jmro,
Sp_082760_khfc, Sp_115500_xqpu, Sp_208781z15041, Sp_208071z12827, Sp_208131z12926, Sp_183171z8649, Sp_065100_ujja, Sp_129820_osso, Sp_120550_jjie, Sp_125480_okai, Sp_056940_axft, Sp_035040_tnti, Sp_116410_qfyx, Sp_089810_hyff, Sp_210571z17171, Sp_061440_qcgx, Sp_003510_tzcy, Sp_003070_eeuh, Sp_137130_gqny, Sp_068380_kjyo, Sp_093360_wykd, Sp_213080_etwa, Sp_176620_jiex, Sp_006881z422, Sp_150810_jmto,
Sp_188791z9318, Sp_002420_iyep, Sp_034011z1241, Sp_068191z2383, Sp_105160_znnz, Sp_189240_hyqs, Sp_106500_kion, Sp_208781z14992, Sp_091170_pyqs, Sp_208921z15403, Sp_114260_fdxd, Sp_160141z6578, Sp_050720_fwwq, Sp_179910_mkik, Sp_027270_sgyf, Sp_012530_qgin, Sp_148841z5833, Sp_014560_mxdg, Sp_208960_hekk, Sp_193801z10038, Sp_167610_zhde, Sp_122930_yiyh, Sp_050380_nrqo, Sp_128760_inxm, Sp_150200_gxps,
Sp_080521z2799, Sp_035640_hzrm, Sp_207790_xxqf, Sp_124970_mojf, Sp_149030_ifsi, Sp_202921z11397, Sp_209121z15804, Sp_013440_unku, Sp_044300_dzof, Sp_131950_ocap, Sp_199760_mdnf, Sp_102440_fsfr, Sp_072310_mqhe, Sp_198310_secr, Sp_095550_khyq, Sp_118951z4519, Sp_029960_wuwk, Sp_155170_ikqn, Sp_096230_omjr, Sp_107440_drmu, Sp_116680_ufpz, Sp_026850_toxj, Sp_002610_wxzy, Sp_162890_nfqr, Sp_058281z2110,
Sp_195310_xxaq, Sp_070950_hacr, Sp_095200_hage, Sp_018810_ceaz, Sp_204421z11749, Sp_084190_cwid, Sp_019940_xksd, Sp_056860_fkuy, Sp_086780_wqjj, Sp_005660_cndj, Sp_153010_pnqr, Sp_054300_fgjq, Sp_052310_diss, Sp_208751z14841, Sp_186410_xjzn, Sp_102450_gius, Sp_187380_trkx, Sp_209721z16497, Sp_173860_yics, Sp_013220_ggri, Sp_030840_ezcx, Sp_088110_anou, Sp_035800_nytq, Sp_121280_ycrx, Sp_063960_fccd,
Sp_018470_fxyn, Sp_122620_wowq, Sp_008141z466, Sp_109670_qfxh, Sp_111450_unxe, Sp_208131z12935, Sp_046220_imcq, Sp_123530_fjgn, Sp_181460_pjww, Sp_167920_uwni, Sp_023300_nccn, Sp_072720_jmsa, Sp_074101z2587, Sp_166690_rddc, Sp_077510_qefy, Sp_046610_rzwi, Sp_019360_wfou, Sp_116320_sous, Sp_051941z1890, Sp_093890_mywa, Sp_077250_rrwz, Sp_056620_kdnk, Sp_208031z12512, Sp_030700_kzty, Sp_208391z13834,
Sp_179740_xwqu, Sp_209131z15819, Sp_096551z3451, Sp_206350_jczi, Sp_173720_itzc, Sp_078700_aiia, Sp_124620_kdgm, Sp_022960_hwix, Sp_098960_inrn, Sp_017790_cstp, Sp_185050_wsmq, Sp_122830_axpw, Sp_003080_gigj, Sp_195260_hefh, Sp_021720_exhu, Sp_035350_konj, Sp_116200_dkfd, Sp_082190_udsy, Sp_208501z14213, Sp_149390_nywk, Sp_001620_ujaa, Sp_061050_htfd, Sp_156800_msai, Sp_140700_xzos, Sp_097920_iaho,
Sp_082130_iftn, Sp_208031z12518, Sp_040420_ejxd, Sp_179610_rnck, Sp_086890_iamo, Sp_153700_yurr, Sp_129540_dyom, Sp_093780_xszf, Sp_157400_aqja, Sp_045060_nfpy, Sp_035840_hodi, Sp_156140_eqhq, Sp_106470_shdg, Sp_159040_zexj, Sp_145591z5645, Sp_036280_ioua, Sp_095511z3418, Sp_063770_qjra, Sp_165080_dzdy, Sp_112891z4280, Sp_169720_xick, Sp_035490_udpp, Sp_164451z6980, Sp_183630_jssp, Sp_079310_kosa,
Sp_099400_gtrk, Sp_185750_ftti, Sp_157390_gcto, Sp_187330_yfrn, Sp_043430_pquk, Sp_208451z14015, Sp_178150_tnyh, Sp_142190_roze, Sp_017760_uygn, Sp_111360_enex, Sp_211290_uzkw, Sp_046340_hjfw, Sp_042830_ozyn, Sp_198980_czkr, Sp_105510_ogfk, Sp_000040_phxm, Sp_020980_nupd, Sp_083040_eywc, Sp_100410_hxyt, Sp_059950_aqse, Sp_141880_cemz, Sp_094440_ynkj, Sp_107010_iqpe, Sp_208181z13035, Sp_098070_couj,
Sp_058240_pmut, Sp_068870_mcmc, Sp_173270_tpzo, Sp_128971z4901, Sp_152920_fdjg, Sp_018050_nmgn, Sp_122690_sudu, Sp_024400_okqc, Sp_098440_zepn, Sp_092010_ciys, Sp_100450_pnjs, Sp_133320_kghg, Sp_045330_mfhk, Sp_068010_dwwe, Sp_158140_zshu, Sp_154180_yrwi, Sp_143350_iymp, Sp_076000_peqx, Sp_124360_pdcp, Sp_123490_rnji, Sp_081500_ggre, Sp_188581z9277, Sp_135980_xjzj, Sp_114891z4369, Sp_046530_utsi,
Sp_192550_guid, Sp_212371z17948, Sp_021590_hwsg, Sp_012710_gipc, Sp_020680_pzuk, Sp_045920_ttsr, Sp_168960_gfpg, Sp_034110_zgff, Sp_002971z99, Sp_153450_gmir, Sp_208591z14583, Sp_144971z5615, Sp_148730_ejqt, Sp_084530_zsnw, Sp_169730_ifci, Sp_109371z4062, Sp_043780_hhqt, Sp_011950_yeck, Sp_003990_rkqg, Sp_089800_tdgp, Sp_000120_eetf, Sp_208800_wfkm, Sp_049110_ixgn, Sp_209021z15575, Sp_130660_zddm,
Sp_137431z5257, Sp_185610_uexo, Sp_194150_yhnc, Sp_116620_jzkx, Sp_047470_gqwc, Sp_053860_hkwo, Sp_183940_ehtc, Sp_194380_ijpx, Sp_079840_xqus, Sp_209841z16630, Sp_113830_xzdo, Sp_062680_nugw, Sp_157210_rchm, Sp_199960_garc, Sp_091570_enws, Sp_065500_oddp, Sp_095780_uyfy, Sp_154120_ugji, Sp_085620_usho, Sp_073771z2578, Sp_100500_tdfn, Sp_209071z15704, Sp_134650_ghon, Sp_189821z9539, Sp_175111z7954,
Sp_048330_wpoz, Sp_145120_mqrt, Sp_134430_zehg, Sp_211621z17633, Sp_041480_gfwg, Sp_079020_wdcq, Sp_005870_whgr, Sp_185700_otft, Sp_180641z8334, Sp_119241z4528, Sp_205030_cywi, Sp_072880_myow, Sp_203311z11554, Sp_066600_xfia, Sp_149420_iuzk, Sp_194070_jgjf, Sp_043410_kqwo, Sp_209700_knks, Sp_142510_wegu, Sp_209031z15602, Sp_199040_qkgn, Sp_083200_gdha, Sp_190330_ymac, Sp_036030_uxef, Sp_171781z7668,
Sp_201530_comt, Sp_050880_wiyc, Sp_131880_ruyo, Sp_031830_xnrq, Sp_038560_tgow, Sp_085991z3055, Sp_073120_wkmn, Sp_060740_omfg, Sp_065610_itsf, Sp_024880_etep, Sp_106700_ahhk, Sp_199581z10859, Sp_109500_rfdz, Sp_104760_fdad, Sp_151200_aukq, Sp_007840_cfte, Sp_142780_ticc, Sp_027040_zsfj, Sp_149580_ntmx, Sp_209351z16186, Sp_109090_nszn, Sp_161500_sswc, Sp_104480_zfnu, Sp_030561z1131, Sp_177340_cfmo,
Sp_015060_ouyw, Sp_139910_phrk, Sp_210561z17151, Sp_068290_ugdh, Sp_051090_mkpk, Sp_156610_aysa, Sp_164291z6903, Sp_209041z15631, Sp_035710_eqxj, Sp_124070_pfow, Sp_121700_ghui, Sp_077630_mkip, Sp_006780_fhdx, Sp_092000_scdu, Sp_093280_zwku, Sp_083370_kzuj, Sp_203311z11553, Sp_060500_iuqc, Sp_036330_oehq, Sp_072810_wxgo, Sp_210641z17231, Sp_025060_qajp, Sp_150840_piqj, Sp_165800_fpuu, Sp_012130_jgid,
Sp_013620_attt, Sp_104500_diuk, Sp_167190_cwrk, Sp_203360_nmyr, Sp_113610_ikjp, Sp_208201z13192, Sp_060510_fhpd, Sp_086350_wggi, Sp_035071z1350, Sp_160550_wuoe, Sp_148610_dwkx, Sp_211941z17767, Sp_181981z8479, Sp_022250_zess, Sp_144770_ruds, Sp_115060_afmu, Sp_193801z10037, Sp_213350_pdtk, Sp_106930_iuyi, Sp_181230_kgsh, Sp_106020_gccs, Sp_041280_yukx, Sp_040320_hwjd, Sp_131090_mksk, Sp_149890_kpam,
Sp_216001z18566, Sp_075630_cyhh, Sp_199041z10727, Sp_151890_yiuc, Sp_053590_purn, Sp_082950_hucs, Sp_005480_idnz, Sp_181850_nned, Sp_204361z11714, Sp_025480_yyfc, Sp_156830_unja, Sp_187050_wrhj, Sp_166130_zaje, Sp_109241z4054, Sp_055860_gess, Sp_132020_smpt, Sp_030190_yata, Sp_129900_duru, Sp_127731z4861, Sp_174520_mhsh, Sp_208501z14212, Sp_171651z7614, Sp_078540_qgqa, Sp_017490_auom, Sp_066450_wifx,
Sp_005711z395, Sp_208951z15458, Sp_115430_soqt, Sp_173570_gqya, Sp_171530_zcpp, Sp_122780_mkon, Sp_077260_zfdp, Sp_005190_kkjm, Sp_001990_fnwo, Sp_028190_kowp, Sp_144930_rdxc, Sp_190170_amzo, Sp_121050_dung, Sp_117770_xtem, Sp_063130_eghc, Sp_067340_gdtr, Sp_209721z16510, Sp_121450_ixur, Sp_111911z4224, Sp_041140_acxw, Sp_208391z13884, Sp_143020_cqia, Sp_156770_texc, Sp_208951z15483, Sp_127160_ycty,
Sp_000520_pqjr, Sp_198070_tgnw, Sp_141470_yxit, Sp_157240_ixnx, Sp_049620_ccgu, Sp_001320_zqgm, Sp_065330_iemf, Sp_164291z6934, Sp_086130_zckg, Sp_002060_mady, Sp_181380_xpck, Sp_191500_xeqg, Sp_186620_zzfx, Sp_092270_gpmr, Sp_087980_jchk, Sp_045130_picm, Sp_056110_suwa, Sp_104450_ytjt, Sp_168520_yjgq, Sp_135820_cktm, Sp_208181z13052, Sp_037090_udxf, Sp_081870_niky, Sp_192040_qkqw, Sp_033020_iqpn,
Sp_199210_hxau, Sp_130121z4951, Sp_208951z15427, Sp_012840_esng, Sp_181701z8450, Sp_020060_fhfo, Sp_165860_coet, Sp_180181z8304, Sp_192110_uarx, Sp_007900_auyy, Sp_120620_hgom, Sp_120360_waqr, Sp_097170_ndmh, Sp_117610_weei, Sp_216000_xqco, Sp_024730_swoi, Sp_208331z13691, Sp_193070_widh, Sp_209921z16683, Sp_201790_qekw, Sp_007621z449, Sp_171651z7615, Sp_206630_dpny, Sp_017070_nwdp, Sp_137210_fnap,
Sp_209231z15924, Sp_059320_mnuj, Sp_166950_himc, Sp_032270_adxp, Sp_146220_rfxa, Sp_045710_fhzt, Sp_143600_yyiw, Sp_210031z16798, Sp_129120_exgt, Sp_029190_fjnr, Sp_210031z16797, Sp_180140_ikgc, Sp_068410_toih, Sp_036780_ufwc, Sp_042070_dnka, Sp_142220_tjnn, Sp_199530_turx, Sp_208090_hkgo, Sp_156300_rakg, Sp_094030_peno, Sp_112510_iptd, Sp_192730_xehy, Sp_090390_iwuq, Sp_031850_etrs, Sp_187340_rrid,
Sp_130340_mxwo, Sp_054400_ncjx, Sp_164770_hihe, Sp_009890_cqet, Sp_189721z9437, Sp_040280_suma, Sp_009850_thwd, Sp_188500_wcju, Sp_199630_jixs, Sp_117010_hejy, Sp_016290_hnar, Sp_054460_yyif, Sp_202741z11238, Sp_085011z3009

Regulon: Sp_121730_ewts targets
